Organism: Polynucleobacter hirudinilacicola. Proteins placed by automatic annotation (unreviewed entries).

Other members. Genes: acpP (B6A14_03645, A0A210RZ88)

Pathway: KDO(2)-lipid A biosynthesis (glycolipid biosynthesis) in Polynucleobacter hirudinilacicola.
